Beta-alanine metabolism in Bacillus simplex ERR2221243
Subsystem of AGORA2 Bacillus simplex ERR2221243, a genome-scale metabolic model of Bacillus simplex ERR2221243, version 2.01. It holds 5 reactions and 15 genes.

1. Aminobutyraldehyde Dehydrogenase (ABUTD), EC 1.2.1.-, 1.2.1.19, 1.2.1.3
   4-Aminobutanal + H2O + NAD+ => 4-Aminobutanoate + 2 H+ + NADH  (cytosol)
   Genes: ERR2221243.contigs.RAST.CDS.1410 or ERR2221243.contigs.RAST.CDS.723 or ERR2221243.contigs.RAST.CDS.273 or ERR2221243.contigs.RAST.CDS.4010 or ERR2221243.contigs.RAST.CDS.6071 or ERR2221243.contigs.RAST.CDS.2811 or ERR2221243.contigs.RAST.CDS.1697 or ERR2221243.contigs.RAST.CDS.2763 or ERR2221243.contigs.RAST.CDS.3317 or ERR2221243.contigs.RAST.CDS.2887 or ERR2221243.contigs.RAST.CDS.5958 or ERR2221243.contigs.RAST.CDS.5483 or ERR2221243.contigs.RAST.CDS.4418
   Rhea 19108; KEGG R02549; MetaNetX MNXR95191

2. 4-Aminobutyraldehyde:nad[c]+ oxidoreductase (ABUTR), EC 1.2.1.3
   4-Aminobutanal + H2O + NADP+ <=> 4-Aminobutanoate + 2 H+ + NADPH  (cytosol)
   Genes: ERR2221243.contigs.RAST.CDS.273 or ERR2221243.contigs.RAST.CDS.723 or ERR2221243.contigs.RAST.CDS.1410 or ERR2221243.contigs.RAST.CDS.1697 or ERR2221243.contigs.RAST.CDS.6071 or ERR2221243.contigs.RAST.CDS.2811 or ERR2221243.contigs.RAST.CDS.4010 or ERR2221243.contigs.RAST.CDS.3317 or ERR2221243.contigs.RAST.CDS.2763 or ERR2221243.contigs.RAST.CDS.4418 or ERR2221243.contigs.RAST.CDS.5483 or ERR2221243.contigs.RAST.CDS.5958 or ERR2221243.contigs.RAST.CDS.2887
   MetaNetX MNXR14923

3. Aspartate 1-Decarboxylase (ASP1DC), EC 4.1.1.11, 4.1.1.15
   L-aspartate + H+ => beta-alanine + CO2  (cytosol)
   Genes: ERR2221243.contigs.RAST.CDS.4531
   Rhea 19500; KEGG R00489; MetaNetX MNXR96077

4. B-alanine-pyruvate aminotransferase (APATr), EC 2.6.1.18
   beta-alanine + Pyruvate <=> L-alanine + 3-oxopropanoate  (cytosol)
   Genes: ERR2221243.contigs.RAST.CDS.1698
   MetaNetX MNXR738

5. Beta-Aminopropion Aldehyde:NAD+ Oxidoreductase (BAMPPALDOX)
   beta-Aminopropion aldehyde + H2O + NAD+ => beta-alanine + 2 H+ + NADH  (cytosol)
   Genes: ERR2221243.contigs.RAST.CDS.3317 or ERR2221243.contigs.RAST.CDS.2763 or ERR2221243.contigs.RAST.CDS.4418 or ERR2221243.contigs.RAST.CDS.5483 or ERR2221243.contigs.RAST.CDS.5958 or ERR2221243.contigs.RAST.CDS.2887 or ERR2221243.contigs.RAST.CDS.273 or ERR2221243.contigs.RAST.CDS.723 or ERR2221243.contigs.RAST.CDS.1410 or ERR2221243.contigs.RAST.CDS.1697 or ERR2221243.contigs.RAST.CDS.6071 or ERR2221243.contigs.RAST.CDS.2811 or ERR2221243.contigs.RAST.CDS.4010
   MetaNetX MNXR95891